RNA processing > RNA surveillance > non-canonical RNA decapping and decay > decapping nuclease (DXO1)
Setaria italica, MapMan bin assignment (PLAZA 5.0)

Identifier: 16.4.3.1
Parent bin: RNA processing > RNA surveillance > non-canonical RNA decapping and decay

Genes assigned to this bin (1):
- Seita.3G254900
